Cysteine Metabolism in Altererythrobacter ishigakiensis NBRC 107699
Subsystem of EMBL GEMs Altererythrobacter ishigakiensis NBRC 107699, a genome-scale metabolic model of Altererythrobacter ishigakiensis NBRC 107699. It holds 13 reactions and 20 genes.
The model file names no subsystems; reactions are grouped by the subsystem or pathway that their identifiers have in BiGG, VMH, KEGG or MetaCyc, so a group may be only a fragment of its pathway.

1. Alanyl aminopeptidase (cys-gly) (AMPTASECG), EC 3.4.13.18
   Cys-Gly + H2O → L-Cysteine + Glycine  (cytosol)
   Genes: WP_067597152.1 or WP_067598525.1 or WP_067601024.1 or WP_067601256.1

2. Cysteine synthase  Thiosulfate (AHSERL4), EC 2.5.1.47, 2.5.1.49, 4.2.99.8
   O-Acetyl-L-serine + Reduced thioredoxin + Thiosulfate ⇌ Acetate + L-Cysteine + H+ + Sulfite + Oxidized thioredoxin  (cytosol)
   Genes: WP_067599808.1

3. Cysteine Desulfhydrase (CYSDS), EC 4.4.1.8
   L-Cysteine + H2O → Hydrogen sulfide + Ammonium + Pyruvate  (cytosol)
   Genes: WP_067597706.1 or WP_067601129.1

4. Cysteine synthase (CYSS), EC 2.5.1.65
   O-Acetyl-L-serine + Hydrogen sulfide → Acetate + L-Cysteine + H+  (cytosol)
   Genes: WP_067599808.1 or WP_067601232.1

5. Cysteine desulfurase (CYSDSF)
   L-Cysteine → L-Alanine + Sulfur  (cytosol)
   Genes: WP_067601024.1

6. Cysteine synthase (CYSS_2), EC 2.5.1.47, 2.5.1.65
   O-Acetyl-L-serine + Hydrogen sulfide → Acetate + L-Cysteine  (cytosol)
   Genes: WP_067599808.1

7. Sulfate adenyltransferase (SADT2), EC 2.7.7.4
   ATP + GTP + H2O + Sulfate → Adenosine 5'-phosphosulfate + GDP + Phosphate + Diphosphate  (cytosol)
   Genes: WP_067598853.1 or (WP_067597176.1 and WP_067597178.1) or (WP_067597178.1 and WP_067597252.1)

8. Adenylyl-sulfate kinase (ADSK), EC 2.7.1.25
   Adenosine 5'-phosphosulfate + ATP → ADP + H+ + 3'-Phosphoadenylyl sulfate  (cytosol)
   Genes: WP_067596975.1

9. Phosphoadenylyl-sulfate reductase (thioredoxin) (PAPSR), EC 1.8.4.8
   3'-Phosphoadenylyl sulfate + Reduced thioredoxin → 2 H+ + Adenosine 3',5'-bisphosphate + Sulfite + Oxidized thioredoxin  (cytosol)
   Genes: WP_067601157.1 or WP_067602146.1

10. 3',5'-bisphosphate nucleotidase (BPNT), EC 3.1.3.7
   H2O + Adenosine 3',5'-bisphosphate → AMP + Phosphate  (cytosol)
   Genes: WP_067597014.1 or WP_067601526.1

11. Phosphoadenylyl-sulfate reductase (glutaredoxin) (PAPSR2), EC 1.8.4.8
   Glutaredoxin (reduced) + 3'-Phosphoadenylyl sulfate → Glutaredoxin (oxidized) + 2 H+ + Adenosine 3',5'-bisphosphate + Sulfite  (cytosol)
   Genes: WP_067596427.1 or WP_067599572.1

12. Serine O-acetyltransferase (SERAT), EC 2.3.1.30
   Acetyl-CoA + L-Serine ⇌ O-Acetyl-L-serine + CoA  (cytosol)
   Genes: WP_067598542.1

13. O-acetyl-L-serine sulfhydrylase (SLCYSS), EC 2.5.1.47
   O-Acetyl-L-serine + Thiosulfate → Acetate + S-Sulfo-L-cysteine  (cytosol)
   Genes: WP_067599808.1

Genes: WP_067596975.1, WP_067599808.1, WP_067597152.1, WP_067598525.1, WP_067601024.1, WP_067601256.1, WP_067597014.1, WP_067601526.1, WP_067597706.1, WP_067601129.1, WP_067601232.1, WP_067601157.1, WP_067602146.1, WP_067596427.1, WP_067599572.1, WP_067598853.1, WP_067597176.1, WP_067597178.1, WP_067597252.1, WP_067598542.1